# Vesicle trafficking > post-Golgi trafficking > target membrane fusion > regulation

Organism: Physcomitrium patens
Source: MapMan bin assignment (PLAZA 5.0)

Vesicle trafficking > post-Golgi trafficking > target membrane fusion > regulation > regulatory protein (VPS45) (1):
- LOC112295404 (vacuolar protein sorting-associated protein 45 homolog)

Vesicle trafficking > post-Golgi trafficking > target membrane fusion > regulation > regulatory protein (TMS) (1):
- LOC112288167 (uncharacterized LOC112288167)

Vesicle trafficking > post-Golgi trafficking > target membrane fusion > regulation > regulatory ATPase (NSF/SEC18) (3):
LOC112278922, LOC112287771, Pp3c2_16270

Vesicle trafficking > post-Golgi trafficking > target membrane fusion > regulation > regulatory protein (alpha-SNAP/SEC17) (4):
LOC112276810, LOC112295249, LOC112294322, LOC112274720

Identifier: 22.3.5.2
Parent bin: Vesicle trafficking > post-Golgi trafficking > target membrane fusion
Child terms with annotated genes: Vesicle trafficking > post-Golgi trafficking > target membrane fusion > regulation > regulatory protein (VPS45) (1); Vesicle trafficking > post-Golgi trafficking > target membrane fusion > regulation > regulatory protein (TMS) (1); Vesicle trafficking > post-Golgi trafficking > target membrane fusion > regulation > regulatory ATPase (NSF/SEC18) (3); Vesicle trafficking > post-Golgi trafficking > target membrane fusion > regulation > regulatory protein (alpha-SNAP/SEC17) (4)
